Vancomycin resistance - Bacillus licheniformis ATCC 14580
KEGG pathway bli01502
Organism: Bacillus licheniformis ATCC 14580 (Prokaryotes > Bacteria > Bacilli > Bacillus)
Genes are placed on KEGG's reference pathway by orthology. The organism may not use every step.
Class: Human Diseases > Drug resistance: antimicrobial

Vancomycin (VCM) is a glycopeptide antibiotic agent that inhibits the synthesis of peptidolgycan in the production of bacterial cell walls. It is active in most Gram-positive bacteria and acts by binding to the D-Ala-D-Ala C-terminus of pentapeptide, thus blocking the addition of subunits to the peptidoglycan backbone. The resistance to VCM was first described among enterococci in the late 1980s in Europe. Subsequently, vancomycin-resistant enteococci (VRE) have been observed in many countries. The genes encoding resistance are carried on plasmids that can tranfer themselves from cell to cell and on tranponsons that can jump from plamids to the chromosome. Up to now, at least six resistance operon types are characterized, namely VanA, VanB, VanC, VanD, VanE and VanG. The VanA and VanB operons are detected on plasmids or in the chromosome, whereas the rest are found in the chromosome. In addition, Streptomyces, which is non-pathogenic, non-glycopeptide-producing actinomycete, also shows high-level resistance to VCM. In Streptomyces, novel genes (vanK and vanJ) are characterized with no counterparts found in the resistance clusters of pathogenic bacteria. The expression of vancomycin resistance pathway is induced by the VanS-VanR two component system, and D-Ala-D-Lac or D-Ala-D-Ser dipsipeptides are formed in place of D-Ala-D-Ala dipeptide. Thus, VCM cannot bind to pentadepsipeptide[D-Lac] or pentadepsipeptide[D-Ser]. The D-Ala-D-Lac variation shows high levels of resistance to VCM, especially in VanA type, wheras the D-Ala-D-Ser variation shows low levels of resistance. The modified pepidoglycan can interact with cross-linking enzymes (PBPs), thus cell wall is successfully formed.

Genes:
  ddl (BL02193): D-alanyl-D-alanine ligase A [K01921; EC 6.3.2.4]
  alr (BL02201): D-alanine racemase [K01775; EC 5.1.1.1]
  alr2 (BL02566): putative alanine racemase [K01775; EC 5.1.1.1]
  murF (BL02194): UDP-N-acetylmuramoylalanyl-D-glutamyl-2,6-diaminopimelate-D-alanyl-D-alanine ligase [K01929; EC 6.3.2.10]
  mraY (BL02240): phospho-N-acetylmuramoyl-pentapeptide transferase [K01000; EC 2.7.8.13]
  murG (BL02243): Glycosyl transferase Family 28 [K02563; EC 2.4.1.227]
  yodJ (BL01438): putative carboxypeptidase [K07260; EC 3.4.17.14]
